Pathway: Pantothenate and CoA biosynthesis - Treponema pedis
KEGG pathway tped00770
Organism: Treponema pedis (Prokaryotes > Bacteria > Spirochaetota > Treponema)
The steps and any description are KEGG's general ones. This genome's genes are matched to them by orthology.
Class: Metabolism > Metabolism of cofactors and vitamins

Reactions
* 2-Dehydropantoate <=> (R)-Pantoate. (R)-Pantoate + NADP+ <=> 2-Dehydropantoate + NADPH + H+ (R02472, EC 1.1.1.169). Catalysed by 2-dehydropantoate 2-reductase: TPE_0341.
* D-4'-Phosphopantothenate => (R)-4'-Phosphopantothenoyl-L-cysteine. CTP + D-4'-Phosphopantothenate + L-Cysteine <=> CMP + Diphosphate + (R)-4'-Phosphopantothenoyl-L-cysteine (R04231, EC 6.3.2.5). Catalysed by phosphopantothenoylcysteine decarboxylase / phosphopantothenate---cysteine ligase: dfp (TPE_2490).
* (R)-4'-Phosphopantothenoyl-L-cysteine => Pantetheine 4'-phosphate. (R)-4'-Phosphopantothenoyl-L-cysteine <=> Pantetheine 4'-phosphate + CO2 (R03269, EC 4.1.1.36). Catalysed by phosphopantothenoylcysteine decarboxylase / phosphopantothenate---cysteine ligase: dfp.
* Pantetheine 4'-phosphate <=> Dephospho-CoA. ATP + Pantetheine 4'-phosphate <=> Diphosphate + Dephospho-CoA (R03035, EC 2.7.7.3). Catalysed by pantetheine-phosphate adenylyltransferase: coaD (TPE_2519).
* Dephospho-CoA => CoA. ATP + Dephospho-CoA <=> ADP + CoA (R00130, EC 2.7.1.24). Catalysed by dephospho-CoA kinase: TPE_1751.
* 3-Aminopropanal => beta-Alanine. 3-Aminopropanal + NAD+ + H2O <=> beta-Alanine + NADH + H+ (R00904, EC 1.2.1.3). Catalysed by aldehyde dehydrogenase (NAD+): TPE_1189.
* CoA + Apo-[acyl-carrier protein] => Acyl-carrier protein + Adenosine 3',5'-bisphosphate. CoA + Apo-[acyl-carrier protein] <=> Adenosine 3',5'-bisphosphate + Acyl-carrier protein (R01625, EC 2.7.8.7). Catalysed by holo-[acyl-carrier protein] synthase: TPE_2197.
